Hypericibacter-adhaerens (paromita98/RECONSTRUCTION-OF-GENOME-SCALE-METABOLIC-MODEL): L-histidine degradation VI
Organism: Hypericibacter adhaerens
3 reactions and 4 genes.

- L-Histidine → NH3 + Urocanate in the cytosol. L-histidine ammonia-lyase (urocanate-forming) (EC 4.3.1.3), encoded by NZ_CP042582_1_1887181_1885676 or NZ_CP042582_1_5180079_5178592.
- H2O + Urocanate → H+ + 4-Imidazolone-5-propanoate in the cytosol. 4,5-Dihydro-4-oxo-5-imidazolepropanoate hydro-lyase (EC 4.2.1.49), encoded by NZ_CP042582_1_1873028_1871382.
- H2O + H+ + 4-Imidazolone-5-propanoate → N-Formimino-L-glutamate in the cytosol. 4-imidazolone-5-propanoate amidohydrolase (EC 3.5.2.7), encoded by NZ_CP042582_1_1877009_1875813.

Genes: NZ_CP042582_1_1887181_1885676, NZ_CP042582_1_5180079_5178592, NZ_CP042582_1_1877009_1875813, NZ_CP042582_1_1873028_1871382